# RNA processing > RNA chaperone activities > RNA chaperone (CSP)

Organism: Miscanthus sinensis
Source: MapMan bin assignment (PLAZA 5.0)

Genes assigned to this bin (4):
- Misin07G019700
- Misin07G021300
- Misin11G225900
- Misin12G238000

Identifier: 16.7.1
Parent bin: RNA processing > RNA chaperone activities
